Protein homeostasis > ubiquitin-proteasome system > ubiquitin-fold protein deconjugation > RUB deconjugation > deneddylase activities > hydrolase (UCH1/2)
Phyllostachys edulis, MapMan bin assignment (PLAZA 5.0)

Identifier: 19.2.3.3.2.1
Parent bin: Protein homeostasis > ubiquitin-proteasome system > ubiquitin-fold protein deconjugation > RUB deconjugation > deneddylase activities

Genes assigned to this bin (4):
- PH02Gene16283
- PH02Gene34566
- PH02Gene10912
- PH02Gene04811
